Alpha-ribazole biosynthesis in Nocardiopsis dassonvillei subsp. dassonvillei DSM 43111

Class: Nucleoside biosynthesis. Proteins placed by automatic annotation (unreviewed entries).

Sub-pathway: alpha-ribazole from 5,6-dimethylbenzimidazole
Step 1 of 2: nicotinate-nucleotide--dimethylbenzimidazole phosphoribosyltransferase (EC 2.4.2.21). Genes: cobT (Ndas_3432, D7B3S0)
  5,6-dimethylbenzimidazole + nicotinate beta-D-ribonucleotide = alpha-ribazole 5'-phosphate + nicotinate + H(+) [RHEA:11196]
